MapMan bin: Chromatin organisation > histone modifications > histone lysine methylation/demethylation > PRC2 histone methylation complex > VRN/FIS/EMF core complexes > FIE component
Species: Cyanidioschyzon merolae
Database: MapMan bin assignment (Mercator4 X4, Ensembl Plants 39)
Identifier: 12.3.3.1.1.2
Parent bin: Chromatin organisation > histone modifications > histone lysine methylation/demethylation > PRC2 histone methylation complex > VRN/FIS/EMF core complexes

Genes assigned to this bin (1):
- CYME_CMK173C (hypothetical protein)
